MapMan bin: Coenzyme metabolism > prenylquinone biosynthesis > ubiquinone biosynthesis
Species: Davidia involucrata
Database: MapMan bin assignment (PLAZA 5.0)
Identifier: 7.8.3
Parent bin: Coenzyme metabolism > prenylquinone biosynthesis
Child terms with annotated genes: Coenzyme metabolism > prenylquinone biosynthesis > ubiquinone biosynthesis > 4-hydroxybenzoate:polyprenyl diphosphate transferase (COQ2) (1); Coenzyme metabolism > prenylquinone biosynthesis > ubiquinone biosynthesis > hexaprenyldihydroxybenzoate O-methyltransferase (COQ3) (1); Coenzyme metabolism > prenylquinone biosynthesis > ubiquinone biosynthesis > C-methyltransferase (COQ5) (1); Coenzyme metabolism > prenylquinone biosynthesis > ubiquinone biosynthesis > hydroxylase (COQ6) (1)

Coenzyme metabolism > prenylquinone biosynthesis > ubiquinone biosynthesis > 4-hydroxybenzoate:polyprenyl diphosphate transferase (COQ2) (1):
Dinv17603

Coenzyme metabolism > prenylquinone biosynthesis > ubiquinone biosynthesis > hexaprenyldihydroxybenzoate O-methyltransferase (COQ3) (1):
- Dinv12714

Coenzyme metabolism > prenylquinone biosynthesis > ubiquinone biosynthesis > C-methyltransferase (COQ5) (1):
Dinv25399

Coenzyme metabolism > prenylquinone biosynthesis > ubiquinone biosynthesis > hydroxylase (COQ6) (1):
- Dinv38263
